Organism: Homo sapiens
Evidence: text mining, prediction, high-throughput screens or automatic expansion of pathway diagrams; not curated as such by hand

Text-mined or predicted regulation:
1. Transcription factors without a cited paper, each regulates transcription of [this gene product]: ATF1, CREB1, STAT1, TFAP2A [RegNetwork, TRED, DoRothEA confidence D]; CTCF, E2F4, EGR1, TFAP2C, VDR [PAZAR, DoRothEA confidence D]

Target: LTC4S
Identifier: Q16873
Protein name: Leukotriene C4 synthase